Peptidoglycan biosynthesis in Lichenicoccus roseus

Class: Cell wall biogenesis. Proteins placed by automatic annotation (unreviewed entries).

Member: D-alanine--D-alanine ligase (EC 6.3.2.4). Genes: ddl (FE263_09015, A0A5R9J7D3)
  2 D-alanine + ATP = D-alanyl-D-alanine + ADP + phosphate + H(+) [RHEA:11224]
Member: UDP-N-acetylmuramate dehydrogenase (EC 1.3.1.98). Genes: murB (FE263_09020, A0A5R9JDL7)
  UDP-N-acetyl-alpha-D-muramate + NADP(+) = UDP-N-acetyl-3-O-(1-carboxyvinyl)-alpha-D-glucosamine + NADPH + H(+) [RHEA:12248]
Member: glutamate racemase (EC 5.1.1.3). Genes: murI (FE263_13010, A0A5R9J9L0)
  L-glutamate = D-glutamate [RHEA:12813]
Member: UDP-N-acetylmuramoyl-L-alanine--D-glutamate ligase (EC 6.3.2.9). Genes: murD (FE263_09040, A0A5R9J7A9)
  UDP-N-acetyl-alpha-D-muramoyl-L-alanine + D-glutamate + ATP = UDP-N-acetyl-alpha-D-muramoyl-L-alanyl-D-glutamate + ADP + phosphate + H(+) [RHEA:16429]
Member: UDP-N-acetylglucosamine 1-carboxyvinyltransferase (EC 2.5.1.7). Genes: murA (FE263_09270, A0A5R9JAI0)
  phosphoenolpyruvate + UDP-N-acetyl-alpha-D-glucosamine = UDP-N-acetyl-3-O-(1-carboxyvinyl)-alpha-D-glucosamine + phosphate [RHEA:18681]
Member: UDP-N-acetylmuramate--L-alanine ligase (EC 6.3.2.8). Genes: murC (FE263_09025, A0A5R9JAD6)
  UDP-N-acetyl-alpha-D-muramate + L-alanine + ATP = UDP-N-acetyl-alpha-D-muramoyl-L-alanine + ADP + phosphate + H(+) [RHEA:23372]
Member: UDP-N-acetylmuramoyl-L-alanyl-D-glutamate--2,6-diaminopimelate ligase (EC 6.3.2.13). Genes: murE (FE263_09055, A0A5R9J9M4)
  UDP-N-acetyl-alpha-D-muramoyl-L-alanyl-D-glutamate + meso-2,6-diaminopimelate + ATP = UDP-N-acetyl-alpha-D-muramoyl-L-alanyl-gamma-D-glutamyl-meso-2,6-diaminopimelate + ADP + phosphate + H(+) [RHEA:23676]
Member: peptidoglycan glycosyltransferase (EC 2.4.99.28). Genes: rodA (FE263_05605, A0A5R9J5M8), FE263_04190 (A0A5R9J9W1)
  [GlcNAc-(1->4)-Mur2Ac(oyl-L-Ala-gamma-D-Glu-L-Lys-D-Ala-D-Ala)](n)-di-trans,octa-cis-undecaprenyl diphosphate + beta-D-GlcNAc-(1->4)-Mur2Ac(oyl-L-Ala-gamma-D-Glu-L-Lys-D-Ala-D-Ala)-di-trans,octa-cis-undecaprenyl diphosphate = [GlcNAc-(1->4)-Mur2Ac(oyl-L-Ala-gamma-D-Glu-L-Lys-D-Ala-D-Ala)](n+1)-di-trans,octa-cis-undecaprenyl diphosphate + di-trans,octa-cis-undecaprenyl diphosphate + H(+) [RHEA:23708]
Member: UDP-N-acetylmuramoyl-tripeptide--D-alanyl-D-alanine ligase (EC 6.3.2.10). Genes: murF (FE263_09050, A0A5R9J7G6)
  D-alanyl-D-alanine + UDP-N-acetyl-alpha-D-muramoyl-L-alanyl-gamma-D-glutamyl-meso-2,6-diaminopimelate + ATP = UDP-N-acetyl-alpha-D-muramoyl-L-alanyl-gamma-D-glutamyl-meso-2,6-diaminopimeloyl-D-alanyl-D-alanine + ADP + phosphate + H(+) [RHEA:28374]
Member: phospho-N-acetylmuramoyl-pentapeptide-transferase (EC 2.7.8.13). Genes: mraY (FE263_09045, A0A5R9JD24)
  UDP-N-acetyl-alpha-D-muramoyl-L-alanyl-gamma-D-glutamyl-meso-2,6-diaminopimeloyl-D-alanyl-D-alanine + di-trans,octa-cis-undecaprenyl phosphate = di-trans,octa-cis-undecaprenyl diphospho-N-acetyl-alpha-D-muramoyl-L-alanyl-D-glutamyl-meso-2,6-diaminopimeloyl-D-alanyl-D-alanine + UMP [RHEA:28386]
Member: undecaprenyldiphospho-muramoylpentapeptide beta-N-acetylglucosaminyltransferase (EC 2.4.1.227). Genes: murG (FE263_09030, A0A5R9JGT6)
  di-trans,octa-cis-undecaprenyl diphospho-N-acetyl-alpha-D-muramoyl-L-alanyl-D-glutamyl-meso-2,6-diaminopimeloyl-D-alanyl-D-alanine + UDP-N-acetyl-alpha-D-glucosamine = di-trans,octa-cis-undecaprenyl diphospho-[N-acetyl-alpha-D-glucosaminyl-(1->4)]-N-acetyl-alpha-D-muramoyl-L-alanyl-D-glutamyl-meso-2,6-diaminopimeloyl-D-alanyl-D-alanine + UDP + H(+) [RHEA:31227]
Other members. Genes: FE263_11560 (A0A5R9J4W2), murJ (FE263_00265, A0A5R9J805)
